LPS lipid A biosynthesis in Actinotalea fermentans

Class: Bacterial outer membrane biogenesis. Proteins placed by automatic annotation (unreviewed entries).

Member: glucosamine-1-phosphate N-acetyltransferase (EC 2.3.1.157); UDP-N-acetylglucosamine diphosphorylase (EC 2.7.7.23). Genes: glmU (AFE02nite_14670, A0A511YWZ8)
  alpha-D-glucosamine 1-phosphate + acetyl-CoA = N-acetyl-alpha-D-glucosamine 1-phosphate + CoA + H(+) [RHEA:13725]
  N-acetyl-alpha-D-glucosamine 1-phosphate + UTP + H(+) = UDP-N-acetyl-alpha-D-glucosamine + diphosphate [RHEA:13509]
